A KEGG organism pathway
Organism: Pantoea eucrina (Prokaryotes > Bacteria > Enterobacteria > Pantoea)
The steps and any description are KEGG's general ones. This genome's genes are matched to them by orthology.

Reaction sequence 1 (genes listed for only part of it):
Step 1: L-Aspartate => 4-Phospho-L-aspartate. ATP + L-Aspartate <=> ADP + 4-Phospho-L-aspartate (R00480, EC 2.7.2.4). Catalysed by aspartate kinase: lysC (LAC65_00920); bifunctional aspartokinase / homoserine dehydrogenase 1: thrA (LAC65_02310); bifunctional aspartokinase / homoserine dehydrogenase 2: LAC65_15400.
Step 2: 4-Phospho-L-aspartate => L-Aspartate 4-semialdehyde. L-Aspartate 4-semialdehyde + Orthophosphate + NADP+ <=> 4-Phospho-L-aspartate + NADPH + H+ (R02291, EC 1.2.1.11). Catalysed by aspartate-semialdehyde dehydrogenase: asd (LAC65_00935).
Step 3: L-Aspartate 4-semialdehyde <=> L-Homoserine. L-Homoserine + NAD+ <=> L-Aspartate 4-semialdehyde + NADH + H+ (R01773, EC 1.1.1.3). Catalysed by bifunctional aspartokinase / homoserine dehydrogenase 1: thrA; bifunctional aspartokinase / homoserine dehydrogenase 2: LAC65_15400. Alternatively: L-Homoserine + NADP+ <=> L-Aspartate 4-semialdehyde + NADPH + H+ (R01775, EC 1.1.1.3). Catalysed by bifunctional aspartokinase / homoserine dehydrogenase 1: thrA; bifunctional aspartokinase / homoserine dehydrogenase 2: LAC65_15400.
Step 4: L-Homoserine <=> O-Succinyl-L-homoserine. Succinyl-CoA + L-Homoserine <=> CoA + O-Succinyl-L-homoserine (R01777, EC 2.3.1.46). Catalysed by homoserine O-succinyltransferase/O-acetyltransferase: metA (LAC65_00870).
Step 5: O-Succinyl-L-homoserine => L-Cystathionine. O-Succinyl-L-homoserine + L-Cysteine <=> L-Cystathionine + Succinate (R03260, EC 2.5.1.48). Catalysed by cystathionine gamma-synthase: metB (LAC65_15405).
Step 6: From the product of step 3: L-Homoserine => O-Phospho-L-homoserine. ATP + L-Homoserine <=> ADP + O-Phospho-L-homoserine (R01771, EC 2.7.1.39). Catalysed by homoserine kinase: thrB (LAC65_02315).
Step 7: O-Phospho-L-homoserine => L-Cystathionine. Reaction R13363. No gene is listed for this step.
Step 8: L-Cystathionine => L-Homocysteine. L-Cystathionine + H2O <=> L-Homocysteine + Ammonia + Pyruvate (R01286, EC 4.4.1.13). Catalysed by cysteine-S-conjugate beta-lyase: metC (LAC65_13460); cysteine-S-conjugate beta-lyase: LAC65_08765.
Step 9: L-Homocysteine => L-Methionine. 5-Methyltetrahydropteroyltri-L-glutamate + L-Homocysteine <=> Tetrahydropteroyltri-L-glutamate + L-Methionine (R04405, EC 2.1.1.14). Catalysed by 5-methyltetrahydropteroyltriglutamate--homocysteine methyltransferase: LAC65_18095.

Reaction sequence 2 (genes listed for only part of it):
Step 1: L-Methionine => S-Adenosyl-L-methionine. Orthophosphate + Diphosphate + S-Adenosyl-L-methionine <=> ATP + L-Methionine + H2O (R00177, EC 2.5.1.6). Catalysed by S-adenosylmethionine synthetase: metK (LAC65_13120).
Step 2: S-Adenosyl-L-methionine => S-Adenosyl-L-homocysteine. Reaction R10404. No gene is listed for this step.
Step 3: S-Adenosyl-L-homocysteine => S-Ribosyl-L-homocysteine. S-Adenosyl-L-homocysteine + H2O <=> S-Ribosyl-L-homocysteine + Adenine (R00194, EC 3.2.2.9). Catalysed by adenosylhomocysteine nucleosidase: mtnN (LAC65_02850).
Step 4: S-Ribosyl-L-homocysteine => L-Homocysteine. S-Ribosyl-L-homocysteine <=> (S)-4,5-Dihydroxypentane-2,3-dione + L-Homocysteine (R01291, EC 4.4.1.21). Catalysed by S-ribosylhomocysteine lyase: luxS (LAC65_12405).
Step 5: L-Homocysteine => L-Cystathionine. Reaction R10305. No gene is listed for this step.
Step 6: L-Cystathionine <=> L-Cysteine. Reaction R01001. No gene is listed for this step.

Further reactions:
5'-Methylthioadenosine => 5-Methylthio-D-ribose. 5'-Methylthioadenosine + H2O <=> Adenine + 5-Methylthio-D-ribose (R01401, EC 3.2.2.9). Catalysed by adenosylhomocysteine nucleosidase: mtnN.
5-Methylthio-D-ribose => S-Methyl-5-thio-D-ribose 1-phosphate. ATP + 5-Methylthio-D-ribose <=> ADP + S-Methyl-5-thio-D-ribose 1-phosphate (R04143, EC 2.7.1.100). Catalysed by 5-methylthioribose kinase: LAC65_03245.
5'-Methylthioadenosine => S-Methyl-5-thio-D-ribose 1-phosphate. 5'-Methylthioadenosine + Orthophosphate <=> Adenine + S-Methyl-5-thio-D-ribose 1-phosphate (R01402, EC 2.4.2.28). Catalysed by purine-nucleoside/S-methyl-5'-thioadenosine phosphorylase / adenosine deaminase: pgeF (LAC65_12330), LAC65_13790.
4-Methylthio-2-oxobutanoic acid => L-Methionine. 4-Methylthio-2-oxobutanoic acid + L-Glutamate <=> L-Methionine + 2-Oxoglutarate (R07396, EC 2.6.1.57). Catalysed by aromatic-amino-acid transaminase: LAC65_01190.
S-Adenosyl-L-methionine => S-Adenosyl-L-homocysteine. S-Adenosyl-L-methionine + DNA cytosine <=> S-Adenosyl-L-homocysteine + 5-Methylcytosine in DNA (R04858, EC 2.1.1.37). Catalysed by DNA (cytosine-5)-methyltransferase 1: dcm (LAC65_09475).
L-Serine <=> O-Acetyl-L-serine. L-Serine + Acetyl-CoA <=> O-Acetyl-L-serine + CoA (R00586, EC 2.3.1.30). Catalysed by serine O-acetyltransferase: cysE (LAC65_15530).
L-Methionine => Methanethiol. L-Methionine + H2O <=> Methanethiol + Ammonia + 2-Oxobutanoate (R00654, EC 4.4.1.11). Catalysed by methionine-gamma-lyase: LAC65_02735.
S-Adenosyl-L-methionine => N-Acyl-L-homoserine lactone + 5'-Methylthioadenosine. Acyl-[acyl-carrier protein] + S-Adenosyl-L-methionine <=> Acyl-carrier protein + 5'-Methylthioadenosine + N-Acyl-L-homoserine lactone (R08940, EC 2.3.1.184). Catalysed by acyl homoserine lactone synthase: LAC65_05825.
L-Homocysteine => L-Methionine. S-Methyl-L-methionine + L-Homocysteine <=> 2 L-Methionine (R11063, EC 2.1.1.10). Catalysed by homocysteine S-methyltransferase: mmuM (LAC65_12205).
L-Homoserine => O-Acetyl-L-homoserine. Acetyl-CoA + L-Homoserine <=> CoA + O-Acetyl-L-homoserine (R01776, EC 2.3.1.31). Catalysed by homoserine O-succinyltransferase/O-acetyltransferase: metA.
O-Acetyl-L-homoserine => L-Homocysteine. O-Acetyl-L-homoserine + Thiosulfate + Thioredoxin + H+ <=> L-Homocysteine + Sulfite + Thioredoxin disulfide + Acetate (R02026). Catalysed by cystathionine gamma-synthase: metB.
O-Acetyl-L-homoserine => L-Cystathionine. O-Acetyl-L-homoserine + L-Cysteine <=> L-Cystathionine + Acetate (R03217, EC 2.5.1.48). Catalysed by cystathionine gamma-synthase: metB.
O-Succinyl-L-homoserine => 2-Oxobutanoate. O-Succinyl-L-homoserine + H2O <=> 2-Oxobutanoate + Succinate + Ammonia (R00999, EC 2.5.1.48). Catalysed by cystathionine gamma-synthase: metB.
2-Oxobutanoate <=> (S)-2-Aminobutanoate. (S)-2-Aminobutanoate + 2-Oxoglutarate <=> 2-Oxobutanoate + L-Glutamate (R10991, EC 2.6.1.42). Catalysed by branched-chain amino acid aminotransferase: LAC65_15265.
(S)-2-Aminobutanoate => gamma-L-Glutamyl-L-2-aminobutyrate. ATP + L-Glutamate + (S)-2-Aminobutanoate <=> ADP + Orthophosphate + gamma-L-Glutamyl-L-2-aminobutyrate (R10993, EC 6.3.2.2). Catalysed by glutamate---cysteine ligase: gshA (LAC65_12410).
O-Succinyl-L-homoserine => L-Homocysteine. O-Succinyl-L-homoserine + Hydrogen sulfide <=> L-Homocysteine + Succinate (R01288, EC 2.5.1.48). Catalysed by cystathionine gamma-synthase: metB.
L-Cysteine <=> Pyruvate. L-Cysteine + H2O <=> Hydrogen sulfide + Pyruvate + Ammonia (R00782, EC 4.4.1.13, 4.4.1.28). Catalysed by cysteine-S-conjugate beta-lyase: metC; cysteine-S-conjugate beta-lyase: LAC65_08765; L-cysteine desulfidase: LAC65_03870.
3-Sulfino-L-alanine => 3-Sulfinylpyruvate. 3-Sulfino-L-alanine + 2-Oxoglutarate <=> 3-Sulfinylpyruvate + L-Glutamate (R02619, EC 2.6.1.1). Catalysed by aspartate aminotransferase: LAC65_05540.
Mercaptopyruvate => Pyruvate. Mercaptopyruvate + Thioredoxin <=> Hydrogen sulfide + Pyruvate + Thioredoxin disulfide (R03105, EC 2.8.1.2). Catalysed by thiosulfate/3-mercaptopyruvate sulfurtransferase: sseA (LAC65_11905).
L-Cysteine <=> Mercaptopyruvate. L-Cysteine + 2-Oxoglutarate <=> Mercaptopyruvate + Glutamate (R00896, EC 2.6.1.1). Catalysed by aspartate aminotransferase: LAC65_05540.
L-Cysteate <=> 3-Sulfopyruvate. L-Cysteate + 2-Oxoglutarate <=> 3-Sulfopyruvate + L-Glutamate (R02433, EC 2.6.1.1). Catalysed by aspartate aminotransferase: LAC65_05540.
D-Cysteine => Pyruvate. D-Cysteine + H2O <=> Hydrogen sulfide + Ammonia + Pyruvate (R01874, EC 4.4.1.15). Catalysed by D-cysteine desulfhydrase: LAC65_09090.
L-Cystine => Thiocysteine. L-Cystine + H2O <=> Pyruvate + Ammonia + Thiocysteine (R02408, EC 4.4.1.13). Catalysed by cysteine-S-conjugate beta-lyase: metC; cysteine-S-conjugate beta-lyase: LAC65_08765.
L-Serine => Dehydroalanine. L-Serine <=> Dehydroalanine + H2O (R00590, EC 4.3.1.17). Catalysed by L-serine dehydratase: LAC65_08505, LAC65_09560.
O-Phospho-L-serine <=> 3-Phosphonooxypyruvate. O-Phospho-L-serine + 2-Oxoglutarate <=> 3-Phosphonooxypyruvate + L-Glutamate (R04173, EC 2.6.1.52). Catalysed by phosphoserine aminotransferase: serC (LAC65_05450).
3-Phosphonooxypyruvate <=> 3-Phospho-D-glycerate. 3-Phospho-D-glycerate + NAD+ <=> 3-Phosphonooxypyruvate + NADH + H+ (R01513, EC 1.1.1.95). Catalysed by D-3-phosphoglycerate dehydrogenase / 2-oxoglutarate reductase: serA (LAC65_13010).
O-Acetyl-L-serine => S-Sulfo-L-cysteine. O-Acetyl-L-serine + Thiosulfate <=> S-Sulfo-L-cysteine + Acetate (R03132, EC 2.5.1.144). Catalysed by S-sulfo-L-cysteine synthase (O-acetyl-L-serine-dependent): cysM (LAC65_11530).
L-Methionine S-oxide => L-Methionine. L-Methionine + Thioredoxin disulfide + H2O <=> L-Methionine S-oxide + Thioredoxin (R02025, EC 1.8.4.14). Catalysed by L-methionine (R)-S-oxide reductase: LAC65_08590.
(2R)-3-Sulfolactate <=> 3-Sulfopyruvate. (2R)-3-Sulfolactate + NAD+ <=> 3-Sulfopyruvate + NADH + H+ (R07136, EC 1.1.1.37). Catalysed by malate dehydrogenase: mdh (LAC65_14215).

Other genes on the map:
cysK (LAC65_11495): cysteine synthase

Name of this pathway: Cysteine and methionine metabolism - Pantoea eucrina
KEGG pathway per00270
Class: Metabolism > Amino acid metabolism

Cysteine and methionine are sulfur-containing amino acids. Cysteine is synthesized from serine through different pathways in different organism groups. In bacteria and plants, cysteine is converted from serine (via acetylserine) by transfer of hydrogen sulfide. In animals, methionine-derived homocysteine is used as sulfur source and its condensation product with serine (cystathionine) is converted to cysteine. Cysteine is metabolized to pyruvate in multiple routes. Methionine is an essential amino acid, which animals cannot synthesize. In bacteria and plants, methionine is synthesized from aspartate. S-Adenosylmethionine (SAM), synthesized from methionine and ATP, is a methyl group donor in many important transfer reactions including DNA methylation for regulation of gene expression. SAM may also be used to regenerate methionine in the methionine salvage pathway.

Modules complete in this genome:
Cysteine biosynthesis, serine => cysteine (M00021)
Methionine biosynthesis, aspartate => homoserine => methionine (M00017)
